Organism: Mucilaginibacter ginkgonis. Proteins placed by automatic annotation (unreviewed entries).

Member: apolipoprotein N-acyltransferase (EC 2.3.1.269). Genes: lnt (GO620_015350, A0A6I4I2R7)
  N-terminal S-1,2-diacyl-sn-glyceryl-L-cysteinyl-[lipoprotein] + a glycerophospholipid = N-acyl-S-1,2-diacyl-sn-glyceryl-L-cysteinyl-[lipoprotein] + a 2-acyl-sn-glycero-3-phospholipid + H(+) [RHEA:48228]

Pathway: lipoprotein biosynthesis (N-acyl transfer) (protein modification) in Mucilaginibacter ginkgonis.
